L-histidine biosynthesis in Deinococcus detaillensis

Class: Amino-acid biosynthesis. Proteins placed by automatic annotation (unreviewed entries).

Sub-pathway: L-histidine from 5-phospho-alpha-D-ribose 1-diphosphate
Step 1 of 9: ATP phosphoribosyltransferase (EC 2.4.2.17). Genes: hisG (FNU79_11195, A0A553UWC6)
  1-(5-phospho-beta-D-ribosyl)-ATP + diphosphate = 5-phospho-alpha-D-ribose 1-diphosphate + ATP [RHEA:18473]
Step 3 of 9: phosphoribosyl-AMP cyclohydrolase (EC 3.5.4.19); phosphoribosyl-ATP diphosphatase (EC 3.6.1.31). Genes: hisI (FNU79_05415, A0A553V526)
  1-(5-phospho-beta-D-ribosyl)-5'-AMP + H2O = 1-(5-phospho-beta-D-ribosyl)-5-[(5-phospho-beta-D-ribosylamino)methylideneamino]imidazole-4-carboxamide [RHEA:20049]
  1-(5-phospho-beta-D-ribosyl)-ATP + H2O = 1-(5-phospho-beta-D-ribosyl)-5'-AMP + diphosphate + H(+) [RHEA:22828]
Step 4 of 9: 1-(5-phosphoribosyl)-5-[(5-phosphoribosylamino)methylideneamino]imidazole-4-carboxamide isomerase (EC 5.3.1.16). Genes: hisA (FNU79_07090, A0A553V1R2)
  1-(5-phospho-beta-D-ribosyl)-5-[(5-phospho-beta-D-ribosylamino)methylideneamino]imidazole-4-carboxamide = 5-[(5-phospho-1-deoxy-D-ribulos-1-ylimino)methylamino]-1-(5-phospho-beta-D-ribosyl)imidazole-4-carboxamide [RHEA:15469]
Step 5 of 9: imidazole glycerol-phosphate synthase (EC 4.3.2.10). Genes: hisF (FNU79_05420, A0A553V4E9)
  5-[(5-phospho-1-deoxy-D-ribulos-1-ylimino)methylamino]-1-(5-phospho-beta-D-ribosyl)imidazole-4-carboxamide + L-glutamine = D-erythro-1-(imidazol-4-yl)glycerol 3-phosphate + 5-amino-1-(5-phospho-beta-D-ribosyl)imidazole-4-carboxamide + L-glutamate + H(+) [RHEA:24793]
Step 5 of 9: imidazole glycerol-phosphate synthase (EC 4.3.2.10); glutaminase (EC 3.5.1.2). Genes: hisH (FNU79_07580, A0A553V213)
  5-[(5-phospho-1-deoxy-D-ribulos-1-ylimino)methylamino]-1-(5-phospho-beta-D-ribosyl)imidazole-4-carboxamide + L-glutamine = D-erythro-1-(imidazol-4-yl)glycerol 3-phosphate + 5-amino-1-(5-phospho-beta-D-ribosyl)imidazole-4-carboxamide + L-glutamate + H(+) [RHEA:24793]
  L-glutamine + H2O = L-glutamate + NH4(+) [RHEA:15889]
Step 6 of 9: imidazoleglycerol-phosphate dehydratase (EC 4.2.1.19). Genes: hisB (FNU79_07585, A0A553V1Z4)
  D-erythro-1-(imidazol-4-yl)glycerol 3-phosphate = 3-(imidazol-4-yl)-2-oxopropyl phosphate + H2O [RHEA:11040]
Step 7 of 9: histidinol-phosphate transaminase (EC 2.6.1.9). Genes: hisC (FNU79_13860, A0A553UR62)
  L-histidinol phosphate + 2-oxoglutarate = 3-(imidazol-4-yl)-2-oxopropyl phosphate + L-glutamate [RHEA:23744]
Step 8 of 9: histidinol-phosphatase (EC 3.1.3.15). Genes: FNU79_02460 (A0A553V6R6)
  L-histidinol phosphate + H2O = L-histidinol + phosphate [RHEA:14465]
Step 9 of 9: histidinol dehydrogenase (EC 1.1.1.23). Genes: hisD (FNU79_05545, A0A553V4G0)
  L-histidinol + 2 NAD(+) + H2O = L-histidine + 2 NADH + 3 H(+) [RHEA:20641]

Not placed at a step:
Other members. Genes: hisZ (FNU79_11200, A0A553UWD1)
